Glycolysis in Eudyptes sclateri

Class: Carbohydrate degradation. Proteins placed by automatic annotation (unreviewed entries).

Sub-pathway: D-glyceraldehyde 3-phosphate and glycerone phosphate from D-glucose
Step 1 of 4: hexokinase (EC 2.7.1.1); glucokinase (EC 2.7.1.2). Genes: HK1_1 (FQV14_0002836, A0A8J4JR28), HK2 (FQV14_0010903, A0A8J4N698), HK1_0 (FQV14_0002835, A0A8J4NDT1)
  D-glucose + ATP = D-glucose 6-phosphate + ADP + H(+) [RHEA:17825]
  a D-hexose + ATP = a D-hexose 6-phosphate + ADP + H(+) [RHEA:22740]
  D-fructose + ATP = D-fructose 6-phosphate + ADP + H(+) [RHEA:16125]
Step 1 of 4: hexokinase (EC 2.7.1.1); glucokinase (EC 2.7.1.2); mannokinase (EC 2.7.1.7). Genes: GCK (FQV14_0002771, A0A8J4J813), Hk3 (FQV14_0004481, A0A8J4JHH3)
  D-glucose + ATP = D-glucose 6-phosphate + ADP + H(+) [RHEA:17825]
  a D-hexose + ATP = a D-hexose 6-phosphate + ADP + H(+) [RHEA:22740]
  D-fructose + ATP = D-fructose 6-phosphate + ADP + H(+) [RHEA:16125]
  D-mannose + ATP = D-mannose 6-phosphate + ADP + H(+) [RHEA:11028]
Step 2 of 4: glucose-6-phosphate isomerase (EC 5.3.1.9). Genes: GPI (FQV14_0000023, A0A8J4NGH1)
  alpha-D-glucose 6-phosphate = beta-D-fructose 6-phosphate [RHEA:11816]
Step 3 of 4: 6-phosphofructokinase (EC 2.7.1.11). Genes: PFKM (FQV14_0002494, A0A8J4JKG7), Pfkl (FQV14_0002133, A0A8J4JTR1), PFKP (FQV14_0014565, A0A8J4NEI2)
  beta-D-fructose 6-phosphate + ATP = beta-D-fructose 1,6-bisphosphate + ADP + H(+) [RHEA:16109]
Step 4 of 4: fructose-bisphosphate aldolase (EC 4.1.2.13). Genes: Aldoa (FQV14_0001445, A0A8J4J9W3), ALDOC (FQV14_0003445, A0A8J4JA91), ALDOB (FQV14_0013543, A0A8J4JUQ7)
  beta-D-fructose 1,6-bisphosphate = D-glyceraldehyde 3-phosphate + dihydroxyacetone phosphate [RHEA:14729]

Sub-pathway: D-glyceraldehyde 3-phosphate from glycerone phosphate
Step 1 of 1: triose-phosphate isomerase (EC 5.3.1.1); methylglyoxal synthase (EC 4.2.3.3). Genes: TPI1 (FQV14_0009276, A0A8J4N8E7)
  D-glyceraldehyde 3-phosphate = dihydroxyacetone phosphate [RHEA:18585]
  dihydroxyacetone phosphate = methylglyoxal + phosphate [RHEA:17937]

Sub-pathway: pyruvate from D-glyceraldehyde 3-phosphate
Step 1 of 5: glyceraldehyde-3-phosphate dehydrogenase (phosphorylating) (EC 1.2.1.12); glyceraldehyde-3-phosphate dehydrogenase (NAD(P)(+)) (phosphorylating) (EC 1.2.1.59). Genes: GAPDH (FQV14_0009257, A0A8J4JDE0)
  D-glyceraldehyde 3-phosphate + phosphate + NAD(+) = (2R)-3-phospho-glyceroyl phosphate + NADH + H(+) [RHEA:10300]
  S-nitroso-L-cysteinyl-[GAPDH] + L-cysteinyl-[protein] = L-cysteinyl-[GAPDH] + S-nitroso-L-cysteinyl-[protein] [RHEA:66684]
Step 2 of 5: phosphoglycerate kinase (EC 2.7.2.3). Genes: PGK (FQV14_0010211, A0A8J4K011)
  (2R)-3-phosphoglycerate + ATP = (2R)-3-phospho-glyceroyl phosphate + ADP [RHEA:14801]
Step 4 of 5: phosphopyruvate hydratase (EC 4.2.1.11). Genes: ENO1 (FQV14_0001039, A0A8J4JG61), ENO4 (FQV14_0002461, A0A8J4JIH8)
  (2R)-2-phosphoglycerate = phosphoenolpyruvate + H2O [RHEA:10164]
Step 5 of 5: pyruvate kinase (EC 2.7.1.40). Genes: PKM (FQV14_0007305, A0A8J4NBQ6)
  pyruvate + ATP = phosphoenolpyruvate + ADP + H(+) [RHEA:18157]

Not placed at a step:
Other members. Genes: ENO2 (FQV14_0009278, A0A8J4JDJ8)
